phytochelatins biosynthesis

Organism: Calotropis gigantea
Source: CgiganteaCyc enzyme list, placed on PMN pathways by enzyme name (computationally predicted pathway/genome database)

Identifier: PWY-6745
Synonyms: biosynthesis of heavy metal-binding ligands
Pathway class: Detoxification
Evidence in the reference record: computational

Summary (from the reference record of this pathway):
Phytochelatins are oligomers of glutathione that function as metal chelators and are vital for heavy metal detoxification by organisms [PMID 19224399]. They are widely distributed among living organisms including fungi, algae, nematodes and higher plants. Phytochelatins are formed by the action of the enzyme phytochelatin synthase [PMID 21369921]. The enzyme mechanism has been studied in detail and it appears that the substrate is glutathione molecules with blocked thiol groups. Increase in the amount of heavy metals leads to glutathione being blocked, which in turn results in increased phytochelatin synthase activity in the cells [PMID 19067014, 19017114]. In higher plants the phytochelatins are transported to the vacuoles for the sequestering of metal ions away from proteins in the cytosol.

Reaction steps:
1. a phytochelatin + glutathione => a phytochelatin + glycine (EC 2.3.2.15; 2.3.2.15-RXN)
   enzyme: phytochelatin synthase, encoded by CAL_G000973, CAL_G009365, CAL_G016371

Genes (3): CAL_G000973, CAL_G009365, CAL_G016371
